Organism: Pseudoatta argentina. Proteins placed by automatic annotation (unreviewed entries).

Member: heparosan-N-sulfate-glucuronate 5-epimerase (EC 5.1.3.17). Genes: Glce (G6Z78_0004785, A0A836EBW1)
  [heparosan-N-sulfate](n) = [heparan-N-sulfate](n) [RHEA:20197]
Other members. Genes: Sfl (G6Z78_0010735, A0A836FIM0)

Pathway: heparin biosynthesis (glycan metabolism) in Pseudoatta argentina.
